EMBL GEMs Gillisia limnaea DSM 15749: Valine, leucine and isoleucine degradation
Organism: Gillisia limnaea DSM 15749
4 reactions and 2 genes.
The model file names no subsystems; reactions are grouped by the subsystem or pathway that their identifiers have in BiGG, VMH, KEGG or MetaCyc, so a group may be only a fragment of its pathway.

1. 3-hydroxyacyl-CoA dehydratase (3-hydroxyisobutyryl-CoA) (mitochondria) (ECOAH12), EC 4.2.1.17
   H2O + 2-Methylprop-2-enoyl-CoA => (S)-3-Hydroxyisobutyryl-CoA  (cytosol)

2. 2 Methylprop 2 enoyl CoA  2 Methylbut 2 enoyl CoA (ECOAH9ir), EC 4.2.1.17
   H2O + Trans-2-Methylbut-2-enoyl-CoA <=> (S)-3-Hydroxy-2-methylbutyryl-CoA  (cytosol)

3. 3 hydroxyacyl CoA dehydrogenase  2 Methylacetoacetyl CoA (HACD9), EC 1.1.1.35
   Nicotinamide adenine dinucleotide + (S)-3-Hydroxy-2-methylbutyryl-CoA <=> H+ + Nicotinamide adenine dinucleotide - reduced + 2-Methyl-3-acetoacetyl-CoA  (cytosol)
   Genes: WP_006990395.1

4. 2-Methylacetyl-CoA thiolase (MACCOAT), EC 2.3.1.9
   Coenzyme A + 2-Methyl-3-acetoacetyl-CoA => Acetyl-CoA + Propanoyl-CoA  (cytosol)
   Genes: WP_006990393.1